XMP biosynthesis via de novo pathway in Aquamicrobium defluvii

Class: Purine metabolism. Proteins placed by automatic annotation (unreviewed entries).

Sub-pathway: XMP from IMP
Step 1 of 1: IMP dehydrogenase (EC 1.1.1.205). Genes: guaB (DES43_10833, A0A011UD46)
  IMP + NAD(+) + H2O = XMP + NADH + H(+) [RHEA:11708]
